Glycerophospholipid metabolism in Leuconostoc gelidum KCTC 3527 (part 1 of 2)
Subsystem of AGORA2 Leuconostoc gelidum KCTC 3527, a genome-scale metabolic model of Leuconostoc gelidum KCTC 3527, version 2.01. It holds 170 reactions and 52 genes.
Reactions are grouped by the subsystem they have in other AGORA2 strains.

1. 14-methyl-hexa-decanoyl-ACP[acyl-carrier-protein] transferase (AIHPDCOATA), EC 2.3.1.180
   14-methyl-hexa-decanoyl-ACP + CoA <=> acyl carrier protein + fa12coa,Anteiso-C17:0 CoA Anteisoheptadecanoyl-CoA  (cytoplasm)
   Genes: EUI_RS0100835
   MetaNetX MNXR53361

2. 2-methylbutanoyl-CoA[acyl-carrier-protein] transferase (2MBCOATA), EC 2.3.1.180
   2-methylbutanoyl-CoA(4-) + acyl carrier protein <=> 2-methylbutanoyl-ACP,2-methylbutyryl-ACP + CoA  (cytoplasm)
   Genes: EUI_RS0100835
   MetaNetX MNXR53357

3. 12-methyl-tetra-decanoyl-ACP[acyl-carrier-protein] transferase (AIPDCOATA), EC 2.3.1.180
   12-methyl-tetra-decanoyl-ACP + CoA <=> acyl carrier protein + fa4coa,Anteiso-C15:0 CoA Anteisopentadecanoyl-CoA  (cytoplasm)
   Genes: EUI_RS0100835
   MetaNetX MNXR53360

4. 2-methylpropionyl-CoA[acyl-carrier-protein] transferase (IBCOATA), EC 2.3.1.180
   acyl carrier protein + isobutyryl-CoA(4-) <=> 2-methylpropionyl-ACP,isobutyryl-ACP + CoA  (cytoplasm)
   Genes: EUI_RS0100835
   MetaNetX MNXR53359

5. 14-methyl-pentadecanoyl-ACP[acyl-carrier-protein] transferase (IHDCOATA), EC 2.3.1.180
   14-methyl-pentadecanoyl-ACP + CoA <=> acyl carrier protein + fa6coa,Iso-C16:0 CoA Isohexadecanoyl-CoA  (cytoplasm)
   Genes: EUI_RS0100835
   MetaNetX MNXR53365

6. 15-methyl-hexa-decanoyl-ACP[acyl-carrier-protein] transferase (IHPDCOATA), EC 2.3.1.180
   15-methyl-hexa-decanoyl-ACP + CoA <=> acyl carrier protein + fa11coa, Iso-C17:0 CoA Isoheptadecanoyl-CoA  (cytoplasm)
   Genes: EUI_RS0100835
   MetaNetX MNXR53363

7. 13-methyl-tetra-decanoyl-ACP[acyl-carrier-protein] transferase (IPDCOATA), EC 2.3.1.180
   13-methyl-tetra-decanoyl-ACP + CoA <=> acyl carrier protein + fa3coa,Iso-C15:0 CoA Isopentadecanoyl-CoA  (cytoplasm)
   Genes: EUI_RS0100835
   MetaNetX MNXR53362

8. 12-methyl-tridecanoyl-ACP[acyl-carrier-protein] transferase (ITDCOATA), EC 2.3.1.180
   12-methyl-tridecanoyl-ACP + CoA <=> acyl carrier protein + fa1coa,Iso-C14:0 CoA Isotetradecanoyl-CoA  (cytoplasm)
   Genes: EUI_RS0100835
   MetaNetX MNXR53364

9. 3-methylbutanoyl-CoA[acyl-carrier-protein] transferase (IVCOATA), EC 2.3.1.180
   acyl carrier protein + Isovaleryl-CoA <=> 3-methylbutanoyl-ACP,isovaleryl-ACP + CoA  (cytoplasm)
   Genes: EUI_RS0100835
   MetaNetX MNXR53358

10. Malonyl CoAacyl carrier protein S malonyltransferase (MACPMT)
   acyl carrier protein + Malonyl-CoA => CoA + Malonyl-[acyl-carrier protein]  (cytoplasm)
   Genes: EUI_RS0100835

11. hexadecanoyl-ACP[acyl-carrier-protein] transferase (PMTCOATA), EC 2.3.1.180
   CoA + Palmitoyl-ACP (n-C16:0ACP) <=> acyl carrier protein + Palmitoyl-CoA (n-C16:0CoA)  (cytoplasm)
   Genes: EUI_RS0100835
   MetaNetX MNXR78083

12. stearyl-ACP[acyl-carrier-protein] transferase (STCOATA), EC 2.3.1.180
   CoA + Octadecanoyl-ACP (n-C18:0ACP) <=> acyl carrier protein + Stearoyl-CoA (n-C18:0CoA)  (cytoplasm)
   Genes: EUI_RS0100835
   MetaNetX MNXR53368

13. tetradecanoyl-ACP[acyl-carrier-protein] transferase (TDCOATA), EC 2.3.1.180
   CoA + Myristoyl-ACP (n-C14:0ACP) <=> acyl carrier protein + Tetradecanoyl-CoA (n-C14:0CoA)  (cytoplasm)
   Genes: EUI_RS0100835
   MetaNetX MNXR53366

14. myristoyl-1-acylglycerol-3-phosphate O-acyltransferase (ACOAAGPAT140), EC 2.3.1.51
   1-tetradecanoyl-sn-glycerol 3-phosphate + Tetradecanoyl-CoA (n-C14:0CoA) => CoA + 1,2-ditetradecanoyl-sn-glycerol 3-phosphate  (cytoplasm)
   Genes: WP_010016604.1 or EUI_RS0105240
   MetaNetX MNXR94333

15. CDP-diacylglycerol synthetase (n-C14:0) (DASYN140), EC 2.7.7.41
   CTP + H+ + 1,2-ditetradecanoyl-sn-glycerol 3-phosphate => CDP-1,2-ditetradecanoylglycerol + Diphosphate  (cytoplasm)
   Genes: EUI_RS0108135 or WP_010017364.1
   MetaNetX MNXR82152

16. Phosphatidylglycerol synthase (n-C14:0) (PGSA140), EC 2.7.8.5
   CDP-1,2-ditetradecanoylglycerol + Glycerol 3-phosphate => CMP + H+ + Phosphatidylglycerophosphate (ditetradecanoyl, n-C14:0)  (cytoplasm)
   Genes: EUI_RS0106545 or WP_010016934.1
   MetaNetX MNXR69693

17. phosphatidylglycerol phosphate phosphatase (n-C14:0) (PGPP140), EC 3.1.3.27
   H2O + Phosphatidylglycerophosphate (ditetradecanoyl, n-C14:0) => Phosphatidylglycerol (ditetradecanoyl, n-C14:0) + phosphate  (cytoplasm)
   Genes: WP_010687838.1 or WP_010016171.1
   MetaNetX MNXR94243

18. myristoyl-cardiolipin synthase (CLPNS140), EC 2.7.8.-
   2 Phosphatidylglycerol (ditetradecanoyl, n-C14:0) <=> cardiolipin (tetratetradecanoyl, n-C14:0) + Glycerol  (cytoplasm)
   Genes: EUI_RS0106565
   MetaNetX MNXR94338

19. palmitoyl-cardiolipin synthase (CLPNS160), EC 2.7.8.-
   2 Phosphatidylglycerol (dihexadecanoyl, n-C16:0) <=> cardiolipin (tetrahexadecanoyl, n-C16:0) + Glycerol  (cytoplasm)
   Genes: EUI_RS0106565
   MetaNetX MNXR80553

20. stearoyl-cardiolipin synthase (CLPNS180), EC 2.7.8.-
   2 Phosphatidylglycerol (dioctadecanoyl, n-C18:0) <=> cardiolipin (tetraoctadecanoyl, n-C18:0) + Glycerol  (cytoplasm)
   Genes: EUI_RS0106565
   MetaNetX MNXR80555

21. anteisopentadecanoyl-cardiolipin synthase (CLPNSAI15), EC 2.7.8.-
   2 Phosphatidylglycerol (12-methyl-tetradecanoyl, anteiso-C15) <=> cardiolipin (12-methyl-tetradecanoyl, anteiso-C15) + Glycerol  (cytoplasm)
   Genes: EUI_RS0106565
   MetaNetX MNXR80560

22. anteisoheptadecanoyl-cardiolipin synthase (CLPNSAI17), EC 2.7.8.-
   2 Phosphatidylglycerol (14-methyl-hexadecanoyl, anteiso-C17) <=> cardiolipin (14-methyl-hexadecanoyl, anteiso-C17) + Glycerol  (cytoplasm)
   Genes: EUI_RS0106565
   MetaNetX MNXR80557

23. isotetradecanoyl-cardiolipin synthase (CLPNSI14), EC 2.7.8.-
   2 Phosphatidylglycerol (12-methyltridecanoyl, iso-C14) <=> cardiolipin (12-methyl-tridecanoyl, iso-C14) + Glycerol  (cytoplasm)
   Genes: EUI_RS0106565
   MetaNetX MNXR80558

24. isopentadecanoyl-cardiolipin synthase (CLPNSI15), EC 2.7.8.-
   2 Phosphatidylglycerol (13-methyltetradecanoyl, iso-C15) <=> cardiolipin (13-methyl-tetradecanoyl, iso-C15) + Glycerol  (cytoplasm)
   Genes: EUI_RS0106565
   MetaNetX MNXR80559

25. isohexadecanoyl-cardiolipin synthase (CLPNSI16), EC 2.7.8.-
   2 Phosphatidylglycerol (14-methylpentadecanoyl, iso-C16) <=> cardiolipin (14-methyl-pentadecanoyl, iso-C16) + Glycerol  (cytoplasm)
   Genes: EUI_RS0106565
   MetaNetX MNXR80561

26. isoheptadecanoyl-cardiolipin synthase (CLPNSI17), EC 2.7.8.-
   2 Phosphatidylglycerol (15-methyl-hexadecanoyl, iso-C17) <=> cardiolipin (15-methyl-hexadecanoyl, iso-C17) + Glycerol  (cytoplasm)
   Genes: EUI_RS0106565
   MetaNetX MNXR80556

27. Glycerol dehydrogenase (GLYCDx), EC 1.1.1.6
   Glycerol + NAD+ => glycerone + H+ + NADH  (cytoplasm)
   Genes: WP_010016194.1 or EUI_RS0103780 or WP_010016194.1 or EUI_RS0103780
   MetaNetX MNXR69172

28. stearoyl-1-acylglycerol-3-phosphate O-acyltransferase (ACOAAGPAT180), EC 2.3.1.51
   1-octadecanoyl-sn-glycerol 3-phosphate + Stearoyl-CoA (n-C18:0CoA) => CoA + 1,2-dioctadecanoyl-sn-glycerol 3-phosphate  (cytoplasm)
   Genes: EUI_RS0105240 or WP_010016604.1
   MetaNetX MNXR94334

29. CDP-diacylglycerol synthetase (n-C18:0) (DASYN180), EC 2.7.7.41
   CTP + H+ + 1,2-dioctadecanoyl-sn-glycerol 3-phosphate => CDP-1,2-dioctadecanoylglycerol + Diphosphate  (cytoplasm)
   Genes: EUI_RS0108135 or WP_010017364.1
   MetaNetX MNXR82154

30. Phosphatidylglycerol synthase (n-C18:0) (PGSA180), EC 2.7.8.5
   CDP-1,2-dioctadecanoylglycerol + Glycerol 3-phosphate => CMP + H+ + Phosphatidylglycerophosphate (dioctadecanoyl, n-C18:0)  (cytoplasm)
   Genes: WP_010016934.1 or EUI_RS0106545
   MetaNetX MNXR69698

31. phosphatidylglycerol phosphate phosphatase (n-C18:0) (PGPP180), EC 3.1.3.27
   H2O + Phosphatidylglycerophosphate (dioctadecanoyl, n-C18:0) => Phosphatidylglycerol (dioctadecanoyl, n-C18:0) + phosphate  (cytoplasm)
   Genes: WP_010016171.1 or WP_010687838.1
   MetaNetX MNXR69686

32. Phosphatidylserine syntase (n-C18:0) (PSSA180), EC 2.7.8.8
   CDP-1,2-dioctadecanoylglycerol + L-serine => CMP + H+ + phosphatidylserine (dioctadecanoyl, n-C18:0)  (cytoplasm)
   MetaNetX MNXR69817

33. Phosphatidylserine decarboxylase (n-C18:0) (PSD180), EC 4.1.1.65
   H+ + phosphatidylserine (dioctadecanoyl, n-C18:0) => CO2 + phosphatidylethanolamine (dioctadecanoyl, n-C18:0)  (cytoplasm)
   MetaNetX MNXR69806

34. palmitoyl-1-acylglycerol-3-phosphate O-acyltransferase (ACOAAGPAT160), EC 2.3.1.51
   1-hexadecanoyl-sn-glycerol 3-phosphate + Palmitoyl-CoA (n-C16:0CoA) => CoA + 1,2-dihexadecanoyl-sn-glycerol 3-phosphate  (cytoplasm)
   Genes: EUI_RS0105240 or WP_010016604.1
   MetaNetX MNXR94332

35. CDP-diacylglycerol synthetase (n-C16:0) (DASYN160), EC 2.7.7.41
   CTP + H+ + 1,2-dihexadecanoyl-sn-glycerol 3-phosphate => CDP-1,2-dihexadecanoylglycerol + Diphosphate  (cytoplasm)
   Genes: EUI_RS0108135 or WP_010017364.1
   MetaNetX MNXR82153

36. Phosphatidylglycerol synthase (n-C16:0) (PGSA160), EC 2.7.8.5
   CDP-1,2-dihexadecanoylglycerol + Glycerol 3-phosphate => CMP + H+ + Phosphatidylglycerophosphate (dihexadecanoyl, n-C16:0)  (cytoplasm)
   Genes: EUI_RS0106545 or WP_010016934.1
   MetaNetX MNXR69695

37. phosphatidylglycerol phosphate phosphatase (n-C16:0) (PGPP160), EC 3.1.3.27
   H2O + Phosphatidylglycerophosphate (dihexadecanoyl, n-C16:0) => Phosphatidylglycerol (dihexadecanoyl, n-C16:0) + phosphate  (cytoplasm)
   Genes: WP_010687838.1 or WP_010016171.1
   MetaNetX MNXR69683

38. isotetradecanoyl-1-acylglycerol-3-phosphate O-acyltransferase (ACOAAGPATI14), EC 2.3.1.51
   1-isotetradecanoyl-sn-glycerol 3-phosphate (12-methyl-tridecanoyl, iso-C14) + fa1coa,Iso-C14:0 CoA Isotetradecanoyl-CoA => CoA + H+ + 1,2-diisotetradecanoyl-sn-glycerol 3-phosphate (12-methyl-tridecanoyl, iso-C14)  (cytoplasm)
   Genes: WP_010016604.1 or EUI_RS0105240
   MetaNetX MNXR28673

39. isotetradecanoyl-phosphatidate cytidylyltransferase (DASYNI14), EC 2.7.7.41
   CTP + H+ + 1,2-diisotetradecanoyl-sn-glycerol 3-phosphate (12-methyl-tridecanoyl, iso-C14) => CDP-1,2-diisotetradecanoylglycerol (12-methyl-tridecanoyl, iso-C14) + Diphosphate  (cytoplasm)
   Genes: WP_010017364.1 or EUI_RS0108135
   MetaNetX MNXR80503

40. isotetradecanoyl-CDPdiacylglycerolsn-glycerol-3-phosphate 3-phosphatidyltransferase (PGSAI14), EC 2.7.8.5
   CDP-1,2-diisotetradecanoylglycerol (12-methyl-tridecanoyl, iso-C14) + Glycerol 3-phosphate => CMP + H+ + Phosphatidylglycerophosphate (12-methyltridecanoyl, iso-C14)  (cytoplasm)
   Genes: EUI_RS0106545 or WP_010016934.1
   MetaNetX MNXR28718

41. isotetradecanoyl-Phosphatidylglycerophosphate phosphohydrolase (PGPPI14), EC 3.1.3.27
   H2O + Phosphatidylglycerophosphate (12-methyltridecanoyl, iso-C14) => Phosphatidylglycerol (12-methyltridecanoyl, iso-C14) + phosphate  (cytoplasm)
   Genes: WP_010016171.1 or WP_010687838.1
   MetaNetX MNXR28724

42. isotetradecanoyl-glycerol-3-phosphate O-acyltransferase (G3PATI14), EC 2.3.1.15
   Glycerol 3-phosphate + H+ + fa1coa,Iso-C14:0 CoA Isotetradecanoyl-CoA => 1-isotetradecanoyl-sn-glycerol 3-phosphate (12-methyl-tridecanoyl, iso-C14) + CoA  (cytoplasm)
   Genes: EUI_RS0109275 and EUI_RS0104910
   MetaNetX MNXR28664

43. isopentadecanoyl-1-acylglycerol-3-phosphate O-acyltransferase (ACOAAGPATI15), EC 2.3.1.51
   1-isopentadecanoyl-sn-glycerol 3-phosphate (13-methyl-tetradecanoyl, iso-C15) + fa3coa,Iso-C15:0 CoA Isopentadecanoyl-CoA => CoA + H+ + 1,2-diisopentadecanoyl-sn-glycerol 3-phosphate (13-methyl-tetradecanoyl, iso-C15)  (cytoplasm)
   Genes: EUI_RS0105240 or WP_010016604.1
   MetaNetX MNXR28674

44. isopentadecanoyl-phosphatidate cytidylyltransferase (DASYNI15), EC 2.7.7.41
   CTP + H+ + 1,2-diisopentadecanoyl-sn-glycerol 3-phosphate (13-methyl-tetradecanoyl, iso-C15) => CDP-1,2-diisopentadecanoylglycerol (13-methyl-tetradecanoyl, iso-C15) + Diphosphate  (cytoplasm)
   Genes: WP_010017364.1 or EUI_RS0108135
   MetaNetX MNXR80504

45. isopentadecanoyl-CDPdiacylglycerolsn-glycerol-3-phosphate 3-phosphatidyltransferase (PGSAI15), EC 2.7.8.5
   CDP-1,2-diisopentadecanoylglycerol (13-methyl-tetradecanoyl, iso-C15) + Glycerol 3-phosphate => CMP + H+ + Phosphatidylglycerophosphate (13-methyltetradecanoyl, iso-C15)  (cytoplasm)
   Genes: EUI_RS0106545 or WP_010016934.1
   MetaNetX MNXR28719

46. isopentadecanoyl-Phosphatidylglycerophosphate phosphohydrolase (PGPPI15), EC 3.1.3.27
   H2O + Phosphatidylglycerophosphate (13-methyltetradecanoyl, iso-C15) => Phosphatidylglycerol (13-methyltetradecanoyl, iso-C15) + phosphate  (cytoplasm)
   Genes: WP_010687838.1 or WP_010016171.1
   MetaNetX MNXR28725

47. isopentadecanoyl-glycerol-3-phosphate O-acyltransferase (G3PATI15), EC 2.3.1.15
   Glycerol 3-phosphate + H+ + fa3coa,Iso-C15:0 CoA Isopentadecanoyl-CoA => 1-isopentadecanoyl-sn-glycerol 3-phosphate (13-methyl-tetradecanoyl, iso-C15) + CoA  (cytoplasm)
   Genes: EUI_RS0104910 and EUI_RS0109275
   MetaNetX MNXR28665

48. isoheptadecanoyl-1-acylglycerol-3-phosphate O-acyltransferase (ACOAAGPATI17), EC 2.3.1.51
   1-isoheptadecanoyl-sn-glycerol 3-phosphate (15-methyl-hexadecanoyl, iso-C17) + fa11coa, Iso-C17:0 CoA Isoheptadecanoyl-CoA => CoA + 1,2-diisoheptadecanoyl-sn-glycerol 3-phosphate (15-methyl-hexadecanoyl, iso-C17)  (cytoplasm)
   Genes: WP_010016604.1 or EUI_RS0105240
   MetaNetX MNXR28672

49. isoheptadecanoyl-phosphatidate cytidylyltransferase (DASYNI17), EC 2.7.7.41
   CTP + H+ + 1,2-diisoheptadecanoyl-sn-glycerol 3-phosphate (15-methyl-hexadecanoyl, iso-C17) => CDP-1,2-diisoheptadecanoylglycerol (15-methyl-hexadecanoyl, iso-C17) + Diphosphate  (cytoplasm)
   Genes: EUI_RS0108135 or WP_010017364.1
   MetaNetX MNXR80501

50. isoheptadecanoyl-CDPdiacylglycerolsn-glycerol-3-phosphate 3-phosphatidyltransferase (PGSAI17), EC 2.7.8.5
   CDP-1,2-diisoheptadecanoylglycerol (15-methyl-hexadecanoyl, iso-C17) + Glycerol 3-phosphate => CMP + H+ + Phosphatidylglycerophosphate (15-methyl-hexadecanoyl, iso-C17)  (cytoplasm)
   Genes: EUI_RS0106545 or WP_010016934.1
   MetaNetX MNXR28716

51. isoheptadecanoyl-Phosphatidylglycerophosphate phosphohydrolase (PGPPI17), EC 3.1.3.27
   H2O + Phosphatidylglycerophosphate (15-methyl-hexadecanoyl, iso-C17) => Phosphatidylglycerol (15-methyl-hexadecanoyl, iso-C17) + phosphate  (cytoplasm)
   Genes: WP_010687838.1 or WP_010016171.1
   MetaNetX MNXR28722

52. isoheptadecanoyl-CDPdiacylglycerol-serine O-phosphatidyltransferase (PSSAI17), EC 2.7.8.8
   CDP-1,2-diisoheptadecanoylglycerol (15-methyl-hexadecanoyl, iso-C17) + L-serine => CMP + H+ + Phosphatidylserine (15-methyl-hexadecanoyl, iso-C17)  (cytoplasm)
   MetaNetX MNXR28683

53. isoheptadecanoyl-phosphatidylserine decarboxylase (PSDI17), EC 4.1.1.65
   H+ + Phosphatidylserine (15-methyl-hexadecanoyl, iso-C17) => CO2 + Phosphatidylethanolamine (15-methyl-hexadecanoyl, iso-C17)  (cytoplasm)
   MetaNetX MNXR28689

54. isoheptadecanoyl-glycerol-3-phosphate O-acyltransferase (G3PATI17), EC 2.3.1.15
   Glycerol 3-phosphate + fa11coa, Iso-C17:0 CoA Isoheptadecanoyl-CoA => 1-isoheptadecanoyl-sn-glycerol 3-phosphate (15-methyl-hexadecanoyl, iso-C17) + CoA  (cytoplasm)
   Genes: EUI_RS0109275 and EUI_RS0104910
   MetaNetX MNXR28662

55. isohexadecanoyl-1-acylglycerol-3-phosphate O-acyltransferase (ACOAAGPATI16), EC 2.3.1.51
   1-isohexadecanoyl-sn-glycerol 3-phosphate (14-methyl-pentadecanoyl, iso-C16) + fa6coa,Iso-C16:0 CoA Isohexadecanoyl-CoA => CoA + H+ + 1,2-diisohexadecanoyl-sn-glycerol 3-phosphate (14-methyl-pentadecanoyl, iso-C16)  (cytoplasm)
   Genes: EUI_RS0105240 or WP_010016604.1
   MetaNetX MNXR28676

56. isohexadecanoyl-phosphatidate cytidylyltransferase (DASYNI16), EC 2.7.7.41
   CTP + H+ + 1,2-diisohexadecanoyl-sn-glycerol 3-phosphate (14-methyl-pentadecanoyl, iso-C16) => CDP-1,2-diisohexadecanoylglycerol (14-methyl-pentadecanoyl, iso-C16) + Diphosphate  (cytoplasm)
   Genes: EUI_RS0108135 or WP_010017364.1
   MetaNetX MNXR80506

57. isohexadecanoyl-CDPdiacylglycerolsn-glycerol-3-phosphate 3-phosphatidyltransferase (PGSAI16), EC 2.7.8.5
   CDP-1,2-diisohexadecanoylglycerol (14-methyl-pentadecanoyl, iso-C16) + Glycerol 3-phosphate => CMP + H+ + Phosphatidylglycerophosphate (14-methylpentadecanoyl, iso-C16)  (cytoplasm)
   Genes: EUI_RS0106545 or WP_010016934.1
   MetaNetX MNXR28721

58. isohexadecanoyl-Phosphatidylglycerophosphate phosphohydrolase (PGPPI16), EC 3.1.3.27
   H2O + Phosphatidylglycerophosphate (14-methylpentadecanoyl, iso-C16) => Phosphatidylglycerol (14-methylpentadecanoyl, iso-C16) + phosphate  (cytoplasm)
   Genes: WP_010016171.1 or WP_010687838.1
   MetaNetX MNXR28727

59. isohexadecanoyl-glycerol-3-phosphate O-acyltransferase (G3PATI16), EC 2.3.1.15
   Glycerol 3-phosphate + H+ + fa6coa,Iso-C16:0 CoA Isohexadecanoyl-CoA => 1-isohexadecanoyl-sn-glycerol 3-phosphate (14-methyl-pentadecanoyl, iso-C16) + CoA  (cytoplasm)
   Genes: EUI_RS0109275 and EUI_RS0104910
   MetaNetX MNXR28667

60. anteisopentadecanoyl-1-acylglycerol-3-phosphate O-acyltransferase (ACOAAGPATAI15), EC 2.3.1.51
   1-anteisopentadecanoyl-sn-glycerol 3-phosphate (12-methyl-tetradecanoyl, anteiso-C15) + fa4coa,Anteiso-C15:0 CoA Anteisopentadecanoyl-CoA => CoA + H+ + 1,2-dianteisopentadecanoyl-sn-glycerol 3-phosphate (12-methyl-tetradecanoyl, anteiso-C15)  (cytoplasm)
   Genes: WP_010016604.1 or EUI_RS0105240
   MetaNetX MNXR28675

61. anteisopentadecanoyl-phosphatidate cytidylyltransferase (DASYNAI15), EC 2.7.7.41
   CTP + H+ + 1,2-dianteisopentadecanoyl-sn-glycerol 3-phosphate (12-methyl-tetradecanoyl, anteiso-C15) => CDP-1,2-dianteisopentadecanoylglycerol (12-methyl-tetradecanoyl, anteiso-C15) + Diphosphate  (cytoplasm)
   Genes: EUI_RS0108135 or WP_010017364.1
   MetaNetX MNXR80505

62. anteisopentadecanoyl-CDPdiacylglycerolsn-glycerol-3-phosphate 3-phosphatidyltransferase (PGSAAI15), EC 2.7.8.5
   CDP-1,2-dianteisopentadecanoylglycerol (12-methyl-tetradecanoyl, anteiso-C15) + Glycerol 3-phosphate => CMP + H+ + Phosphatidylglycerophosphate (12-methyl-tetradecanoyl, anteiso-C15)  (cytoplasm)
   Genes: EUI_RS0106545 or WP_010016934.1
   MetaNetX MNXR28720

63. anteisopentadecanoyl-Phosphatidylglycerophosphate phosphohydrolase (PGPPAI15), EC 3.1.3.27
   H2O + Phosphatidylglycerophosphate (12-methyl-tetradecanoyl, anteiso-C15) => Phosphatidylglycerol (12-methyl-tetradecanoyl, anteiso-C15) + phosphate  (cytoplasm)
   Genes: WP_010016171.1 or WP_010687838.1
   MetaNetX MNXR28726

64. anteisopentadecanoyl-glycerol-3-phosphate O-acyltransferase (G3PATAI15), EC 2.3.1.15
   fa4coa,Anteiso-C15:0 CoA Anteisopentadecanoyl-CoA + Glycerol 3-phosphate + H+ => 1-anteisopentadecanoyl-sn-glycerol 3-phosphate (12-methyl-tetradecanoyl, anteiso-C15) + CoA  (cytoplasm)
   Genes: EUI_RS0104910 and EUI_RS0109275
   MetaNetX MNXR28666

65. anteisoheptadecanoyl-1-acylglycerol-3-phosphate O-acyltransferase (ACOAAGPATAI17), EC 2.3.1.51
   1-anteisoheptadecanoyl-sn-glycerol 3-phosphate (14-methyl-hexadecanoyl, anteiso-C17) + fa12coa,Anteiso-C17:0 CoA Anteisoheptadecanoyl-CoA => CoA + 1,2-dianteisoheptadecanoyl-sn-glycerol 3-phosphate (14-methyl-hexadecanoyl, anteiso-C17)  (cytoplasm)
   Genes: WP_010016604.1 or EUI_RS0105240
   MetaNetX MNXR28671

66. anteisoheptadecanoyl-phosphatidate cytidylyltransferase (DASYNAI17), EC 2.7.7.41
   CTP + H+ + 1,2-dianteisoheptadecanoyl-sn-glycerol 3-phosphate (14-methyl-hexadecanoyl, anteiso-C17) => CDP-1,2-dianteisoheptadecanoylglycerol (14-methyl-hexadecanoyl, anteiso-C17) + Diphosphate  (cytoplasm)
   Genes: EUI_RS0108135 or WP_010017364.1
   MetaNetX MNXR80502

67. anteisoheptadecanoyl-CDPdiacylglycerolsn-glycerol-3-phosphate 3-phosphatidyltransferase (PGSAAI17), EC 2.7.8.5
   CDP-1,2-dianteisoheptadecanoylglycerol (14-methyl-hexadecanoyl, anteiso-C17) + Glycerol 3-phosphate => CMP + H+ + Phosphatidylglycerophosphate (14-methyl-hexadecanoyl, anteiso-C17)  (cytoplasm)
   Genes: EUI_RS0106545 or WP_010016934.1
   MetaNetX MNXR28717

68. anteisoheptadecanoyl-Phosphatidylglycerophosphate phosphohydrolase (PGPPAI17), EC 3.1.3.27
   H2O + Phosphatidylglycerophosphate (14-methyl-hexadecanoyl, anteiso-C17) => Phosphatidylglycerol (14-methyl-hexadecanoyl, anteiso-C17) + phosphate  (cytoplasm)
   Genes: WP_010016171.1 or WP_010687838.1
   MetaNetX MNXR28723

69. anteisoheptadecanoyl-CDPdiacylglycerol-serine O-phosphatidyltransferase (PSSAAI17), EC 2.7.8.8
   CDP-1,2-dianteisoheptadecanoylglycerol (14-methyl-hexadecanoyl, anteiso-C17) + L-serine => CMP + H+ + Phosphatidylserine (14-methyl-hexadecanoyl, anteiso-C17)  (cytoplasm)
   MetaNetX MNXR28684

70. anteisoheptadecanoyl-phosphatidylserine decarboxylase (PSDAI17), EC 4.1.1.65
   H+ + Phosphatidylserine (14-methyl-hexadecanoyl, anteiso-C17) => CO2 + Phosphatidylethanolamine (14-methyl-hexadecanoyl, anteiso-C17)  (cytoplasm)
   MetaNetX MNXR28690

71. anteisoheptadecanoyl-glycerol-3-phosphate O-acyltransferase (G3PATAI17), EC 2.3.1.15
   fa12coa,Anteiso-C17:0 CoA Anteisoheptadecanoyl-CoA + Glycerol 3-phosphate => 1-anteisoheptadecanoyl-sn-glycerol 3-phosphate (14-methyl-hexadecanoyl, anteiso-C17) + CoA  (cytoplasm)
   Genes: EUI_RS0104910 and EUI_RS0109275
   MetaNetX MNXR28663

72. N-Acyl-L-amino-acid amidohydrolase (ALAAH)
   N-Acyl-L-amino acid + H2O <=> R total + H+ + L-2-Amino acid  (cytoplasm)
   Genes: WP_010016818.1

73. CTP:D-fructose-6-phosphate 1-phosphotransferase (CTPF6PT)
   CTP + D-Fructose 6-phosphate <=> CDP + D-Fructose 1,6-bisphosphate + H+  (cytoplasm)
   Genes: EUI_RS0106360 or EUI_RS0104545

74. diacylglycerol kinase (n-C12:0) (DAGK120), EC 2.7.1.107
   1,2-Diacyl-sn-glycerol (didodecanoyl, n-C12:0) + ATP => ADP + H+ + 1,2-didodecanoyl-sn-glycerol 3-phosphate  (cytoplasm)
   Genes: WP_029508547.1 or WP_010016105.1 or EUI_RS0108555
   MetaNetX MNXR94179

75. CDP-diacylglycerol synthetase (n-C12:0) (DASYN120), EC 2.7.7.41
   CTP + H+ + 1,2-didodecanoyl-sn-glycerol 3-phosphate => CDP-1,2-didodecanoylglycerol + Diphosphate  (cytoplasm)
   Genes: EUI_RS0108135 or WP_010017364.1
   MetaNetX MNXR68647

76. Phosphatidylglycerol synthase (n-C12:0) (PGSA120), EC 2.7.8.5
   CDP-1,2-didodecanoylglycerol + Glycerol 3-phosphate => CMP + H+ + Phosphatidylglycerophosphate (didodecanoyl, n-C12:0)  (cytoplasm)
   Genes: WP_010016934.1 or EUI_RS0106545
   MetaNetX MNXR69692

77. phosphatidylglycerol phosphate phosphatase (n-C14:0) (PGPP120), EC 3.1.3.27
   H2O + Phosphatidylglycerophosphate (didodecanoyl, n-C12:0) => Phosphatidylglycerol (didodecanoyl, n-C12:0) + phosphate  (cytoplasm)
   Genes: WP_010016171.1 or WP_010687838.1
   MetaNetX MNXR69680

78. diacylglycerol kinase (n-C14:0) (DAGK140), EC 2.7.1.107
   1,2-Diacyl-sn-glycerol (ditetradecanoyl, n-C14:0) + ATP => ADP + H+ + 1,2-ditetradecanoyl-sn-glycerol 3-phosphate  (cytoplasm)
   Genes: WP_029508547.1 or WP_010016105.1 or EUI_RS0108555
   MetaNetX MNXR94180

79. diacylglycerol kinase (n-C14:1) (DAGK141), EC 2.7.1.107
   1,2-Diacyl-sn-glycerol (ditetradec-7-enoyl, n-C14:1) + ATP => ADP + H+ + 1,2-ditetradec-7-enoyl-sn-glycerol 3-phosphate  (cytoplasm)
   Genes: WP_010016105.1 or WP_029508547.1 or EUI_RS0108555
   MetaNetX MNXR94181

80. CDP-diacylglycerol synthetase (n-C14:1) (DASYN141), EC 2.7.7.41
   CTP + H+ + 1,2-ditetradec-7-enoyl-sn-glycerol 3-phosphate => CDP-1,2-ditetradec-7-enoylglycerol + Diphosphate  (cytoplasm)
   Genes: WP_010017364.1 or EUI_RS0108135
   MetaNetX MNXR68649

81. Phosphatidylglycerol synthase (n-C14:1) (PGSA141), EC 2.7.8.5
   CDP-1,2-ditetradec-7-enoylglycerol + Glycerol 3-phosphate => CMP + H+ + Phosphatidylglycerophosphate (ditetradec-7-enoyl, n-C14:1)  (cytoplasm)
   Genes: WP_010016934.1 or EUI_RS0106545
   MetaNetX MNXR69694

82. phosphatidylglycerol phosphate phosphatase (n-C14:1) (PGPP141), EC 3.1.3.27
   H2O + Phosphatidylglycerophosphate (ditetradec-7-enoyl, n-C14:1) => Phosphatidylglycerol (ditetradec-7-enoyl, n-C14:1) + phosphate  (cytoplasm)
   Genes: WP_010016171.1 or WP_010687838.1
   MetaNetX MNXR94244

83. diacylglycerol kinase (n-C16:0) (DAGK160), EC 2.7.1.107
   1,2-Diacyl-sn-glycerol (dihexadecanoyl, n-C16:0) + ATP => ADP + H+ + 1,2-dihexadecanoyl-sn-glycerol 3-phosphate  (cytoplasm)
   Genes: WP_010016105.1 or EUI_RS0108555 or WP_029508547.1
   MetaNetX MNXR82117

84. diacylglycerol kinase (n-C16:1) (DAGK161), EC 2.7.1.107
   1,2-Diacyl-sn-glycerol (dihexadec-9-enoyl, n-C16:1) + ATP => ADP + H+ + 1,2-dihexadec-9-enoyl-sn-glycerol 3-phosphate  (cytoplasm)
   Genes: WP_010016105.1 or WP_029508547.1 or EUI_RS0108555
   MetaNetX MNXR94182

85. CDP-diacylglycerol synthetase (n-C16:1) (DASYN161), EC 2.7.7.41
   CTP + H+ + 1,2-dihexadec-9-enoyl-sn-glycerol 3-phosphate => CDP-1,2-dihexadec-9-enoylglycerol + Diphosphate  (cytoplasm)
   Genes: WP_010017364.1 or EUI_RS0108135
   MetaNetX MNXR68652